Teichoic acid biosynthesis - Jeongeupia sp. HS-3
KEGG pathway jes00552
Organism: Jeongeupia sp. HS-3 (Prokaryotes > Bacteria > Betaproteobacteria > Jeongeupia)
Derived from the reference map by orthology, which does not show that the pathway is active here.
Class: Metabolism > Glycan biosynthesis and metabolism

## Reactions
* di-trans,poly-cis-Undecaprenyl diphosphate => di-trans,poly-cis-Undecaprenyl phosphate. di-trans,poly-cis-Undecaprenyl diphosphate + H2O <=> di-trans,poly-cis-Undecaprenyl phosphate + Orthophosphate (R05627, EC 3.6.1.27). Catalysed by undecaprenyl-diphosphatase: uppP2 (JHS3_24310).
